Non-phosphorylated Entner-Doudoroff pathway in Desulfurococcaceae archaeon MEX13E-LK6-19

Genome GCA_029637525.1 (Crenarchaeota); 5 of 11 orthologous groups present.

- Gad, Gluconate dehydratase (COG4948; EC 4.2.1.39): J4526_03620 (WFO75947.1, 373 aa)
- CutA, Glyceraldehyde dehydrogenase large chain (COG1529; EC 1.2.99.8): J4526_06155 (WFO74661.1, 780 aa), J4526_06175 (WFO74665.1, 782 aa), J4526_09165 (WFO75221.1, 794 aa)
- CutB, Glyceraldehyde dehydrogenase medium chain (COG1319; EC 1.2.99.8): J4526_06150 (WFO74660.1, 301 aa), J4526_06180 (WFO74666.1, 294 aa)
- CutC, Glyceraldehyde dehydrogenase small chain (COG2080; EC 1.2.99.8): J4526_06145 (WFO74659.1, 158 aa), J4526_06185 (WFO74667.1, 153 aa), J4526_09160 (WFO75220.1, 186 aa)
- GckA, Glycerate 2-kinase (COG2379; EC 2.7.1.165): J4526_05980 (WFO74630.1, 458 aa)
Not found in this genome: Gdh (COG1063), Gld (COG2303), Gnl (COG3386), GntK (COG3265), GntF (COG1070), GarK (COG1929)
